One subsystem of AGORA2 Cuneatibacter caecimuris DSM 29486, a genome-scale metabolic model of Cuneatibacter caecimuris DSM 29486, version 2.01: 21 reactions and 10 genes.

1. 1,4-beta-D-Glucan glucohydrolase, EC 3.2.1.21
   cellobiose + H2O -> 2 D-glucose  (cytosol)
   Genes: Cuneatibacter_caecimuris_DSM_29486__.RAST.CDS.1462 or Cuneatibacter_caecimuris_DSM_29486__.RAST.CDS.41 or Cuneatibacter_caecimuris_DSM_29486__.RAST.CDS.2313

2. beta-glucosidase (methyl-alpha-D-glucoside), EC 3.2.1.21
   H2O + alpha-Methyl-D-glucoside <-> D-glucose + methanol  (cytosol)
   Genes: Cuneatibacter_caecimuris_DSM_29486__.RAST.CDS.1462 or Cuneatibacter_caecimuris_DSM_29486__.RAST.CDS.2313 or Cuneatibacter_caecimuris_DSM_29486__.RAST.CDS.41

3. beta-glucosidase, EC 3.2.1.21
   H2O + beta-Methylglucoside <-> D-glucose + methanol  (cytosol)
   Genes: Cuneatibacter_caecimuris_DSM_29486__.RAST.CDS.1462 or Cuneatibacter_caecimuris_DSM_29486__.RAST.CDS.41 or Cuneatibacter_caecimuris_DSM_29486__.RAST.CDS.2313

4. Maltodextrin glucosidase (dextrin), EC 3.2.1.20
   Dextrin + 5 H2O -> 6 D-glucose  (cytosol)
   Genes: Cuneatibacter_caecimuris_DSM_29486__.RAST.CDS.2555

5. glycogen synthase (ADPGlc), EC 2.4.1.21
   ADP alpha-D-glucoside(2-) -> ADP + Glycogen + H+  (cytosol)
   Genes: Cuneatibacter_caecimuris_DSM_29486__.RAST.CDS.2884

6. glycogen phosphorylase
   Glycogen + phosphate -> D-Glucose 1-phosphate  (cytosol)
   Genes: Cuneatibacter_caecimuris_DSM_29486__.RAST.CDS.2035

7. Isomaltose 6-alpha-D-glucanohydrolase, EC 3.2.1.10
   H2O + Isomaltose, Brachiose -> 2 D-glucose  (cytosol)
   Genes: Cuneatibacter_caecimuris_DSM_29486__.RAST.CDS.2555

8. maltose-6-phosphate hydrolase, EC 3.2.1.122
   H2O + Maltose 6-phosphate -> D-Glucose 6-phosphate + D-glucose  (cytosol)

9. trehalose-6-phosphate hydrolase, EC 3.2.1.93
   H2O + alpha,alpha-Trehalose 6-phosphate -> D-Glucose 6-phosphate + D-glucose  (cytosol)

10. Alpha, Alpha-Trehalase, EC 3.2.1.28
   H2O + Trehalose -> 2 D-glucose  (cytosol)
   Genes: Cuneatibacter_caecimuris_DSM_29486__.RAST.CDS.933 or Cuneatibacter_caecimuris_DSM_29486__.RAST.CDS.933

11. Amylomaltase (maltotriose), EC 2.4.1.25
   Maltose + maltotriose -> D-glucose + Maltotetraose  (cytosol)
   Genes: Cuneatibacter_caecimuris_DSM_29486__.RAST.CDS.2508

12. Amylomaltase (maltotetraose), EC 2.4.1.25
   Maltose + Maltotetraose -> D-glucose + maltopentaose  (cytosol)
   Genes: Cuneatibacter_caecimuris_DSM_29486__.RAST.CDS.2508

13. Amylomaltase (maltopentaose), EC 2.4.1.25
   Maltose + maltopentaose -> D-glucose + Maltohexaose  (cytosol)
   Genes: Cuneatibacter_caecimuris_DSM_29486__.RAST.CDS.2508

14. Amylomaltase (maltohexaose), EC 2.4.1.25
   Maltose + Maltohexaose -> D-glucose + maltoheptaose  (cytosol)
   Genes: Cuneatibacter_caecimuris_DSM_29486__.RAST.CDS.2508

15. Maltodextrin glucosidase (maltoheptaose), EC 3.2.1.1
   H2O + maltoheptaose -> D-glucose + Maltohexaose  (cytosol)
   Genes: Cuneatibacter_caecimuris_DSM_29486__.RAST.CDS.2555

16. Maltodextrin glucosidase (maltohexaose), EC 3.2.1.1
   H2O + Maltohexaose -> D-glucose + maltopentaose  (cytosol)
   Genes: Cuneatibacter_caecimuris_DSM_29486__.RAST.CDS.2555

17. Maltodextrin glucosidase (maltopentaose), EC 3.2.1.1
   H2O + maltopentaose -> D-glucose + Maltotetraose  (cytosol)
   Genes: Cuneatibacter_caecimuris_DSM_29486__.RAST.CDS.2555

18. Maltodextrin glucosidase (maltotetraose), EC 3.2.1.1
   H2O + Maltotetraose -> D-glucose + maltotriose  (cytosol)
   Genes: Cuneatibacter_caecimuris_DSM_29486__.RAST.CDS.2555

19. Maltodextrin Glucosidase (Maltotriose), EC 3.2.1.20
   H2O + maltotriose -> D-glucose + Maltose  (cytosol)
   Genes: Cuneatibacter_caecimuris_DSM_29486__.RAST.CDS.2555

20. Alpha-Glucosidase, EC 3.2.1.20
   H2O + Maltose -> 2 D-glucose  (cytosol)
   Genes: Cuneatibacter_caecimuris_DSM_29486__.RAST.CDS.2555

21. maltose O-acetyltransferase, EC 2.3.1.79
   Acetyl-CoA + Maltose <-> Acetyl-maltose + CoA  (cytosol)
   Genes: Cuneatibacter_caecimuris_DSM_29486__.RAST.CDS.881 or Cuneatibacter_caecimuris_DSM_29486__.RAST.CDS.487

Subsystem: Starch and sucrose metabolism